5-phospho-alpha-D-ribose 1-diphosphate biosynthesis in Streptococcus danieliae

Class: Metabolic intermediate biosynthesis. Proteins placed by automatic annotation (unreviewed entries).

Sub-pathway: 5-phospho-alpha-D-ribose 1-diphosphate from D-ribose 5-phosphate (route I)
Step 1 of 1: ribose-phosphate diphosphokinase (EC 2.7.6.1). Genes: prs (HZY93_06190, A0A7Z0RR21), prs (HZY93_06600, A0A7Z0RRW9)
  D-ribose 5-phosphate + ATP = 5-phospho-alpha-D-ribose 1-diphosphate + AMP + H(+) [RHEA:15609]

Not placed at a step:
Member: phosphopentomutase (EC 5.4.2.7). Genes: deoB (HZY93_02065, A0A7Z0RQB5)
  2-deoxy-alpha-D-ribose 1-phosphate = 2-deoxy-D-ribose 5-phosphate [RHEA:27658]
  alpha-D-ribose 1-phosphate = D-ribose 5-phosphate [RHEA:18793]
